Hexose metabolism in Hymenobacter lapidiphilus

Class: Carbohydrate metabolism. Proteins placed by automatic annotation (unreviewed entries).

Member: aldose 1-epimerase (EC 5.1.3.3). Genes: HW554_14805 (A0A7Y7PR33)
  alpha-D-glucose = beta-D-glucose [RHEA:10264]
